Organism: Luminiphilus syltensis NOR5-1B. Proteins placed by automatic annotation (unreviewed entries).

Sub-pathway: glutaryl-CoA from L-lysine
Step 6 of 6: dihydrolipoyllysine-residue succinyltransferase (EC 2.3.1.61). Genes: sucB (NOR51B_2002, B8KRS3)
  N(6)-[(R)-dihydrolipoyl]-L-lysyl-[protein] + succinyl-CoA = N(6)-[(R)-S(8)-succinyldihydrolipoyl]-L-lysyl-[protein] + CoA [RHEA:15213]

Pathway: L-lysine degradation via saccharopine pathway (amino-acid degradation) in Luminiphilus syltensis NOR5-1B.
